Glycolysis in Leminorella richardii

Class: Carbohydrate degradation. Proteins placed by automatic annotation (unreviewed entries).

Sub-pathway: D-glyceraldehyde 3-phosphate and glycerone phosphate from D-glucose
Step 2 of 4: glucose-6-phosphate isomerase (EC 5.3.1.9). Genes: pgi (NCTC12151_00435, A0A2X4UR96)
  alpha-D-glucose 6-phosphate = beta-D-fructose 6-phosphate [RHEA:11816]
Step 3 of 4: 6-phosphofructokinase (EC 2.7.1.11). Genes: pfkA (NCTC12151_00158, A0A2X4U5W9)
  beta-D-fructose 6-phosphate + ATP = beta-D-fructose 1,6-bisphosphate + ADP + H(+) [RHEA:16109]
Step 4 of 4: fructose-bisphosphate aldolase (EC 4.1.2.13). Genes: fbaA (NCTC12151_00536, A0A2X4U9R0)
  beta-D-fructose 1,6-bisphosphate = D-glyceraldehyde 3-phosphate + dihydroxyacetone phosphate [RHEA:14729]

Sub-pathway: D-glyceraldehyde 3-phosphate from glycerone phosphate
Step 1 of 1: triose-phosphate isomerase (EC 5.3.1.1). Genes: tpiA_1 (NCTC12151_00159, A0A2X4U3K9), tpiA_2 (NCTC12151_02838, A0A2X4Y338)
  D-glyceraldehyde 3-phosphate = dihydroxyacetone phosphate [RHEA:18585]

Sub-pathway: pyruvate from D-glyceraldehyde 3-phosphate
Step 2 of 5: phosphoglycerate kinase (EC 2.7.2.3). Genes: pgk (NCTC12151_00535, A0A2X4UMV5)
  (2R)-3-phosphoglycerate + ATP = (2R)-3-phospho-glyceroyl phosphate + ADP [RHEA:14801]
Step 3 of 5: phosphoglycerate mutase (2,3-diphosphoglycerate-dependent) (EC 5.4.2.11); phosphoglycerate mutase (2,3-diphosphoglycerate-independent) (EC 5.4.2.12). Genes: gpmI (NCTC12151_00148, A0A2X4U3G1), gpmA (NCTC12151_02167, A0A2X4XNR6)
  (2R)-2-phosphoglycerate = (2R)-3-phosphoglycerate [RHEA:15901]
Step 4 of 5: phosphopyruvate hydratase (EC 4.2.1.11). Genes: eno (NCTC12151_02415, A0A2X4UTY4)
  (2R)-2-phosphoglycerate = phosphoenolpyruvate + H2O [RHEA:10164]
Step 5 of 5: pyruvate kinase (EC 2.7.1.40). Genes: pykF (NCTC12151_01860, A0A2X4UM94), pykA (NCTC12151_01983, A0A2X4US04)
  pyruvate + ATP = phosphoenolpyruvate + ADP + H(+) [RHEA:18157]
